Organism: Proteiniborus ethanoligenes. Proteins placed by automatic annotation (unreviewed entries).

Member: tRNA uracil 4-sulfurtransferase (EC 2.8.1.4). Genes: thiI (SAMN05660462_01739, A0A1H3Q0I3)
  [ThiI sulfur-carrier protein]-S-sulfanyl-L-cysteine + a uridine in tRNA + 2 reduced [2Fe-2S]-[ferredoxin] + ATP + H(+) = [ThiI sulfur-carrier protein]-L-cysteine + a 4-thiouridine in tRNA + 2 oxidized [2Fe-2S]-[ferredoxin] + AMP + diphosphate [RHEA:24176]
  [ThiS sulfur-carrier protein]-C-terminal Gly-Gly-AMP + S-sulfanyl-L-cysteinyl-[cysteine desulfurase] + AH2 = [ThiS sulfur-carrier protein]-C-terminal-Gly-aminoethanethioate + L-cysteinyl-[cysteine desulfurase] + A + AMP + 2 H(+) [RHEA:43340]

Pathway: thiamine diphosphate biosynthesis (cofactor biosynthesis) in Proteiniborus ethanoligenes.
